Glutamate metabolism in Aliivibrio finisterrensis
Subsystem of Aliivibrio_finisterrensis_MAG_01_testmultiplegenomes (TheMEMOLab/SalmonMicrobialGenomeAtlas_SMGA), a genome-scale metabolic model of Aliivibrio finisterrensis. It holds 3 reactions and 5 genes.

- 2-Oxoglutarate + L-alanine <-> L-glutamate + Pyruvate in the cytosol. L-Alanine Transaminase (EC 2.6.1.2), encoded by Aliivibrio_finisterrensis_MAG_01__testmultiplegenomes.RAST.CDS.269.
- D-Glutamate <-> L-glutamate in the cytosol. glutamate racemase (EC 5.1.1.3), encoded by Aliivibrio_finisterrensis_MAG_01__testmultiplegenomes.RAST.CDS.43.
- L-glutamine + H2O -> L-glutamate + Ammonium in the cytosol. glutaminase (EC 1.4.1.13, 1.4.7.1, 3.5.1.2), encoded by Aliivibrio_finisterrensis_MAG_01__testmultiplegenomes.RAST.CDS.997 or Aliivibrio_finisterrensis_MAG_01__testmultiplegenomes.RAST.CDS.1085 or Aliivibrio_finisterrensis_MAG_01__testmultiplegenomes.RAST.CDS.1084.

Genes: Aliivibrio_finisterrensis_MAG_01__testmultiplegenomes.RAST.CDS.269, Aliivibrio_finisterrensis_MAG_01__testmultiplegenomes.RAST.CDS.997, Aliivibrio_finisterrensis_MAG_01__testmultiplegenomes.RAST.CDS.1085, Aliivibrio_finisterrensis_MAG_01__testmultiplegenomes.RAST.CDS.1084, Aliivibrio_finisterrensis_MAG_01__testmultiplegenomes.RAST.CDS.43